MapMan bin: Protein biosynthesis > mRNA quality control > NGD No-Go Decay > Ribosome-associated Quality Control (RQC) complex > E3 ubiquitin ligase component LTN1
Species: Oryza brachyantha
Database: MapMan bin assignment (PLAZA 5.0)
Identifier: 17.3.3.2.1
Parent bin: Protein biosynthesis > mRNA quality control > NGD No-Go Decay > Ribosome-associated Quality Control (RQC) complex

Genes assigned to this bin (1):
- LOC102707460 (E3 ubiquitin-protein ligase listerin)
